Lipid metabolism > fatty acid biosynthesis > citrate shuttle > ATP-dependent citrate lyase heterodimer
Malus domestica, MapMan bin assignment (PLAZA 5.0)

Identifier: 5.1.1.2
Parent bin: Lipid metabolism > fatty acid biosynthesis > citrate shuttle
Child terms with annotated genes: Lipid metabolism > fatty acid biosynthesis > citrate shuttle > ATP-dependent citrate lyase heterodimer > alpha chain (5); Lipid metabolism > fatty acid biosynthesis > citrate shuttle > ATP-dependent citrate lyase heterodimer > beta chain (2)

Lipid metabolism > fatty acid biosynthesis > citrate shuttle > ATP-dependent citrate lyase heterodimer > alpha chain (5):
- MD16G1138900
- MD16G1146700
- MD13G1143800
- MD13G1095200
- MD16G1096300

Lipid metabolism > fatty acid biosynthesis > citrate shuttle > ATP-dependent citrate lyase heterodimer > beta chain (2):
MD13G1153500, MD16G1154000
